Lipoprotein biosynthesis (signal peptide cleavage) in Flaviflexus salsibiostraticola

Class: Protein modification. Proteins placed by automatic annotation (unreviewed entries).

Other members. Genes: lspA (EJO69_00555, A0A3Q8WS33), lspA (EJO69_01625, A0A3Q8WSD1)
